Organism: Oryza sativa ssp. japonica
Source: MapMan bin assignment (PLAZA 5.0)

Genes assigned to this bin (1):
- LOC4333851 (serine/threonine-protein kinase MPS1)

MapMan bin: Cell cycle organisation > mitosis and meiosis > sister chromatid separation > spindle assembly checkpoint machinery > mitotic checkpoint kinase (MPS1)
Identifier: 13.3.4.5.6
Parent bin: Cell cycle organisation > mitosis and meiosis > sister chromatid separation > spindle assembly checkpoint machinery
